# Porphyrin metabolism - Brucella inopinata
KEGG pathway bio00860
Organism: Brucella inopinata (Prokaryotes > Bacteria > Alphaproteobacteria > Brucella)
The steps and any description are KEGG's general ones. This genome's genes are matched to them by orthology.
Class: Metabolism > Metabolism of cofactors and vitamins

Cobalamin biosynthesis, anaerobic, uroporphyrinogen III => sirohydrochlorin => cobyrinate a,c-diamide (module M00924, partly present)
1. Uroporphyrinogen III => Precorrin 2. 2 S-Adenosyl-L-methionine + Uroporphyrinogen III <=> 2 S-Adenosyl-L-homocysteine + Precorrin 2 (R03194, EC 2.1.1.107). Catalysed by uroporphyrin-III C-methyltransferase / precorrin-2 dehydrogenase / sirohydrochlorin ferrochelatase: BR141012304_10390; uroporphyrin-III C-methyltransferase: BR141012304_11400.
2. Precorrin 2 => Sirohydrochlorin. Precorrin 2 + NAD+ <=> Sirohydrochlorin + NADH + H+ (R03947, EC 1.3.1.76). Catalysed by uroporphyrin-III C-methyltransferase / precorrin-2 dehydrogenase / sirohydrochlorin ferrochelatase: BR141012304_10390.
3. Sirohydrochlorin => Cobalt-sirohydrochlorin. Reaction R05807. No gene is listed for this step.
4. Cobalt-sirohydrochlorin => Cobalt-factor III. Cobalt-sirohydrochlorin + S-Adenosyl-L-methionine <=> Cobalt-factor III + S-Adenosyl-L-homocysteine (R05808, EC 2.1.1.151). Catalysed by precorrin-2/cobalt-factor-2 C20-methyltransferase: cobI (BR141012304_11409).
5. Cobalt-factor III => Cobalt-precorrin 4. S-Adenosyl-L-methionine + Cobalt-factor III + Reduced acceptor <=> S-Adenosyl-L-homocysteine + Cobalt-precorrin 4 + Acceptor (R11580, EC 2.1.1.272). Catalysed by precorrin-3B C17-methyltransferase / cobalt-factor III methyltransferase: BR141012304_11396; cobalt-precorrin 5A hydrolase / cobalt-factor III methyltransferase / precorrin-3B C17-methyltransferase: cobJ (BR141012304_11408).
6. Cobalt-precorrin 4 => Cobalt-precorrin 5A. Cobalt-precorrin 4 + S-Adenosyl-L-methionine <=> Cobalt-precorrin 5A + S-Adenosyl-L-homocysteine (R05810, EC 2.1.1.271). Catalysed by precorrin-4/cobalt-precorrin-4 C11-methyltransferase: BR141012304_11397.
7. Cobalt-precorrin 5A => Cobalt-precorrin 5B. Cobalt-precorrin 5A + H2O <=> Cobalt-precorrin 5B + Acetaldehyde (R07772, EC 3.7.1.12). Catalysed by cobalt-precorrin 5A hydrolase / cobalt-factor III methyltransferase / precorrin-3B C17-methyltransferase: cobJ.
8. Cobalt-precorrin 5B => Cobalt-precorrin 6. Cobalt-precorrin 5B + S-Adenosyl-L-methionine <=> Cobalt-precorrin 6 + S-Adenosyl-L-homocysteine (R07773, EC 2.1.1.195). Catalysed by cobalt-precorrin-5B (C1)-methyltransferase: cbiD (BR141012304_11399).
9. Cobalt-precorrin 6 => Cobalt-dihydro-precorrin 6. Cobalt-precorrin 6 + NADH + H+ <=> Cobalt-dihydro-precorrin 6 + NAD+ (R05812, EC 1.3.1.106). Catalysed by precorrin-6A/cobalt-precorrin-6A reductase: cobK (BR141012304_11398).
10. Cobalt-dihydro-precorrin 6 => Cobalt-precorrin 7. Cobalt-dihydro-precorrin 6 + S-Adenosyl-L-methionine <=> Cobalt-precorrin 7 + S-Adenosyl-L-homocysteine + CO2 (R07774, EC 2.1.1.196). Catalysed by precorrin-6B C5,15-methyltransferase / cobalt-precorrin-6B C5,C15-methyltransferase: cobL (BR141012304_11412).
11. Cobalt-precorrin 7 => Cobalt-precorrin 8. Cobalt-precorrin 7 + S-Adenosyl-L-methionine <=> Cobalt-precorrin 8 + S-Adenosyl-L-homocysteine (R07775, EC 2.1.1.289). Catalysed by precorrin-6B C5,15-methyltransferase / cobalt-precorrin-6B C5,C15-methyltransferase: cobL.
12. Cobalt-precorrin 8 <=> Cobyrinate (R05814, EC 5.4.99.60). Catalysed by precorrin-8X/cobalt-precorrin-8 methylmutase: cobH (BR141012304_11410).
13. Cobyrinate => Cob(II)yrinate a,c diamide. Cobyrinate + 2 L-Glutamine + 2 ATP + 2 H2O <=> Cob(II)yrinate a,c diamide + 2 L-Glutamate + 2 ADP + 2 Orthophosphate (R05815, EC 6.3.5.11). Catalysed by cobyrinic acid a,c-diamide synthase: cobB (BR141012304_11401).

Heme biosynthesis, plants and bacteria, glutamate => heme (module M00121, partly present)
1. L-Glutamate => L-Glutamyl-tRNA(Glu). tRNA(Glu) + L-Glutamate + ATP <=> L-Glutamyl-tRNA(Glu) + Diphosphate + AMP (R05578, EC 6.1.1.17). Catalysed by glutamyl-tRNA synthetase: BR141012304_11540, gltX-1 (BR141012304_11621).
2. L-Glutamyl-tRNA(Glu) => (S)-4-Amino-5-oxopentanoate. Reaction R04109. No gene is listed for this step.
3. (S)-4-Amino-5-oxopentanoate => 5-Aminolevulinate. 5-Aminolevulinate <=> (S)-4-Amino-5-oxopentanoate (R02272, EC 5.4.3.8). Catalysed by glutamate-1-semialdehyde 2,1-aminomutase: BR141012304_20270.
4. 5-Aminolevulinate => Porphobilinogen. 2 5-Aminolevulinate <=> Porphobilinogen + 2 H2O (R00036, EC 4.2.1.24). Catalysed by porphobilinogen synthase: hemB (BR141012304_11890).
5. Porphobilinogen => Hydroxymethylbilane. 4 Porphobilinogen + H2O <=> Hydroxymethylbilane + 4 Ammonia (R00084, EC 2.5.1.61). Catalysed by hydroxymethylbilane synthase: hemC (BR141012304_10831).
6. Hydroxymethylbilane => Uroporphyrinogen III. Hydroxymethylbilane <=> Uroporphyrinogen III + H2O (R03165, EC 4.2.1.75). Catalysed by uroporphyrinogen-III synthase: hemD (BR141012304_10832).
7. Uroporphyrinogen III => Coproporphyrinogen III. Uroporphyrinogen III <=> Coproporphyrinogen III + 4 CO2 (R03197, EC 4.1.1.37). Catalysed by uroporphyrinogen decarboxylase: hemE (BR141012304_10670).
8. Coproporphyrinogen III => Protoporphyrinogen IX. Coproporphyrinogen III + Oxygen <=> Protoporphyrinogen IX + 2 CO2 + 2 H2O (R03220, EC 1.3.3.3). Catalysed by coproporphyrinogen III oxidase: hemF (BR141012304_11164). Alternatively: Coproporphyrinogen III + 2 S-Adenosyl-L-methionine <=> Protoporphyrinogen IX + 2 CO2 + 2 L-Methionine + 2 5'-Deoxyadenosine (R06895, EC 1.3.98.3). Catalysed by oxygen-independent coproporphyrinogen III oxidase: BR141012304_11989, BR141012304_20978.
9. Protoporphyrinogen IX => Protoporphyrin. Protoporphyrinogen IX + 3 Acceptor <=> Protoporphyrin + 3 Reduced acceptor (R12605, EC 1.3.99.-). Catalysed by protoporphyrinogen IX oxidase: BR141012304_10671.
10. Protoporphyrin => Heme. Protoporphyrin + Fe2+ <=> Heme + 2 H+ (R00310, EC 4.98.1.1). Catalysed by protoporphyrin/coproporphyrin ferrochelatase: hemH (BR141012304_21117).

Cobalamin biosynthesis, aerobic, uroporphyrinogen III => precorrin 2 => cobyrinate a,c-diamide (module M00925, partly present)
1. Uroporphyrinogen III => Precorrin 2. Reaction R03194 (BR141012304_10390, BR141012304_11400), as in step 1 of module M00924.
2. Precorrin 2 => Precorrin 3A. S-Adenosyl-L-methionine + Precorrin 2 <=> S-Adenosyl-L-homocysteine + Precorrin 3A + H+ (R03948, EC 2.1.1.130). Catalysed by precorrin-2/cobalt-factor-2 C20-methyltransferase: cobI.
3. Precorrin 3A => Precorrin 3B. Precorrin 3A + Oxygen + NADH + H+ <=> Precorrin 3B + NAD+ + H2O (R05217, EC 1.14.13.83). Catalysed by precorrin-3B synthase: cobG (BR141012304_11411).
4. Precorrin 3B => Precorrin 4. S-Adenosyl-L-methionine + Precorrin 3B <=> S-Adenosyl-L-homocysteine + Precorrin 4 (R05180, EC 2.1.1.131). Catalysed by precorrin-3B C17-methyltransferase / cobalt-factor III methyltransferase: BR141012304_11396; cobalt-precorrin 5A hydrolase / cobalt-factor III methyltransferase / precorrin-3B C17-methyltransferase: cobJ.
5. Precorrin 4 => Precorrin 5. S-Adenosyl-L-methionine + Precorrin 4 <=> S-Adenosyl-L-homocysteine + Precorrin 5 (R05181, EC 2.1.1.133). Catalysed by precorrin-4/cobalt-precorrin-4 C11-methyltransferase: BR141012304_11397.
6. Precorrin 5 => Precorrin 6X. Reaction R05219. No gene is listed for this step.
7. Precorrin 6X => Precorrin 6Y. Precorrin 6Y + NADP+ <=> Precorrin 6X + NADPH + H+ (R05150, EC 1.3.1.54). Catalysed by precorrin-6A/cobalt-precorrin-6A reductase: cobK.
8. Precorrin 6Y => Precorrin 8X. 2 S-Adenosyl-L-methionine + Precorrin 6Y <=> 2 S-Adenosyl-L-homocysteine + Precorrin 8X + CO2 (R05149, EC 2.1.1.132). Catalysed by precorrin-6B C5,15-methyltransferase / cobalt-precorrin-6B C5,C15-methyltransferase: cobL.
9. Precorrin 8X <=> Hydrogenobyrinate (R05177, EC 5.4.99.61). Catalysed by precorrin-8X/cobalt-precorrin-8 methylmutase: cobH.
10. Hydrogenobyrinate => Hydrogenobyrinate a,c diamide. Hydrogenobyrinate + 2 L-Glutamine + 2 ATP + 2 H2O <=> Hydrogenobyrinate a,c diamide + 2 Orthophosphate + 2 L-Glutamate + 2 ADP (R05224, EC 6.3.5.9). Catalysed by cobyrinic acid a,c-diamide synthase: cobB.
11. Hydrogenobyrinate a,c diamide => Cob(II)yrinate a,c diamide. Hydrogenobyrinate a,c diamide + Cobalt ion + ATP + H2O <=> Cob(II)yrinate a,c diamide + Orthophosphate + ADP + H+ (R05227, EC 6.6.1.2). Catalysed by cobaltochelatase CobN: cobN (BR141012304_11391); cobaltochelatase CobS: BR141012304_10705; cobaltochelatase CobT: cobT1 (BR141012304_10706).

Cobalamin biosynthesis, cobyrinate a,c-diamide => cobalamin (module M00122, partly present)
1. Cob(II)yrinate a,c diamide => Adenosyl cobyrinate a,c diamide. 2 ATP + 2 Cob(II)yrinate a,c diamide + [Reduced NADPH---hemoprotein reductase] <=> 2 Triphosphate + 2 Adenosyl cobyrinate a,c diamide + [Oxidized NADPH---hemoprotein reductase] (R12184, EC 2.5.1.17). Catalysed by cob(I)alamin adenosyltransferase: BR141012304_10742; cob(I)alamin adenosyltransferase: cobO (BR141012304_11392).
2. Adenosyl cobyrinate a,c diamide => Adenosyl cobyrinate hexaamide. Adenosyl cobyrinate a,c diamide + 4 L-Glutamine + 4 ATP + 4 H2O <=> Adenosyl cobyrinate hexaamide + 4 L-Glutamate + 4 Orthophosphate + 4 ADP (R05225, EC 6.3.5.10). Catalysed by adenosylcobyric acid synthase: cobQ (BR141012304_11386).
3. Adenosyl cobyrinate hexaamide => Adenosyl cobinamide. ATP + Adenosyl cobyrinate hexaamide + (R)-1-Aminopropan-2-ol <=> ADP + Orthophosphate + Adenosyl cobinamide (R07302, EC 6.3.1.10). Catalysed by cobalamin biosynthesis protein CobC: BR141012304_11402; adenosylcobinamide-phosphate synthase: cobD (BR141012304_11403).
4. Adenosyl cobinamide => Adenosyl cobinamide phosphate. Adenosyl cobinamide + ATP <=> Adenosyl cobinamide phosphate + ADP (R05221, EC 2.7.1.156). Catalysed by adenosylcobinamide kinase / adenosylcobinamide-phosphate guanylyltransferase: cobU (BR141012304_11389). Alternatively: Adenosyl cobinamide + GTP <=> Adenosyl cobinamide phosphate + GDP (R06558, EC 2.7.1.156). Catalysed by adenosylcobinamide kinase / adenosylcobinamide-phosphate guanylyltransferase: cobU.
Alternative to steps 3-4: Adenosyl cobyrinate hexaamide => Adenosyl cobinamide phosphate. Adenosyl cobyrinate hexaamide + D-1-Aminopropan-2-ol O-phosphate + ATP <=> Adenosyl cobinamide phosphate + ADP + Orthophosphate (R06529, EC 6.3.1.10). Catalysed by cobalamin biosynthesis protein CobC: BR141012304_11402; adenosylcobinamide-phosphate synthase: cobD.
5. Adenosyl cobinamide phosphate => Adenosine-GDP-cobinamide. Adenosyl cobinamide phosphate + GTP <=> Adenosine-GDP-cobinamide + Diphosphate (R05222, EC 2.7.7.62). Catalysed by adenosylcobinamide kinase / adenosylcobinamide-phosphate guanylyltransferase: cobU.
6. New starting compound: Dimethylbenzimidazole => N1-(5-Phospho-alpha-D-ribosyl)-5,6-dimethylbenzimidazole. Nicotinate D-ribonucleotide + Dimethylbenzimidazole <=> Nicotinate + N1-(5-Phospho-alpha-D-ribosyl)-5,6-dimethylbenzimidazole + H+ (R04148, EC 2.4.2.21). Catalysed by nicotinate-nucleotide--dimethylbenzimidazole phosphoribosyltransferase: cobT2 (BR141012304_11792).
7. N1-(5-Phospho-alpha-D-ribosyl)-5,6-dimethylbenzimidazole => alpha-Ribazole. Reaction R04594. No gene is listed for this step.
8. Adenosine-GDP-cobinamide + alpha-Ribazole => Cobamide coenzyme. Cobamide coenzyme + GMP <=> Adenosine-GDP-cobinamide + alpha-Ribazole (R05223, EC 2.7.8.26). Catalysed by adenosylcobinamide-GDP ribazoletransferase: cobS (BR141012304_11793).

Further reactions
Coproporphyrin III => Fe-coproporphyrin III. Fe-coproporphyrin III + 2 H+ <=> Coproporphyrin III + Fe2+ (R11329, EC 4.99.1.9). Catalysed by protoporphyrin/coproporphyrin ferrochelatase: hemH.
Glycine => 5-Aminolevulinate. Succinyl-CoA + Glycine <=> 5-Aminolevulinate + CoA + CO2 (R00830, EC 2.3.1.37). Catalysed by 5-aminolevulinate synthase: BR141012304_10227.
Sirohydrochlorin => Siroheme. Siroheme + 2 H+ <=> Fe2+ + Sirohydrochlorin (R02864, EC 4.99.1.4). Catalysed by uroporphyrin-III C-methyltransferase / precorrin-2 dehydrogenase / sirohydrochlorin ferrochelatase: BR141012304_10390.
Cob(II)yrinate a,c diamide => Cob(I)yrinate a,c diamide. 2 Cob(II)yrinate a,c diamide + Reduced FMN <=> 2 Cob(I)yrinate a,c diamide + FMN + 2 H+ (R05218, EC 1.16.8.-). Catalysed by cob(II)yrinic acid a,c-diamide reductase: BR141012304_11405.
Cob(I)yrinate a,c diamide => Adenosyl cobyrinate a,c diamide. Cob(I)yrinate a,c diamide + ATP <=> Adenosyl cobyrinate a,c diamide + Triphosphate (R05220, EC 2.5.1.17). Catalysed by cob(I)alamin adenosyltransferase: BR141012304_10742; cob(I)alamin adenosyltransferase: cobO.
Uroporphyrinogen I => Coproporphyrinogen I. Uroporphyrinogen I <=> Coproporphyrinogen I + 4 CO2 (R04972, EC 4.1.1.37). Catalysed by uroporphyrinogen decarboxylase: hemE.
Fe2+ => Fe3+. Oxygen + 4 Fe2+ + 4 H+ <=> 4 Fe3+ + 2 H2O (R00078, EC 1.16.3.1). Catalysed by bacterioferritin: bfr (BR141012304_20486).
Heme => Heme O. Heme + H2O + trans,trans-Farnesyl diphosphate <=> Heme O + Diphosphate (R07411, EC 2.5.1.141). Catalysed by heme o synthase: ctaB (BR141012304_10094).
Heme O => Heme A. Heme O + H2O + 2 Acceptor <=> Heme A + 2 Reduced acceptor (R07412, EC 1.17.99.9). Catalysed by heme a synthase: BR141012304_11865.
Cob(I)alamin => Cobamide coenzyme. ATP + Cob(I)alamin <=> Triphosphate + Cobamide coenzyme (R01492, EC 2.5.1.17). Catalysed by cob(I)alamin adenosyltransferase: BR141012304_10742; cob(I)alamin adenosyltransferase: cobO.
Cobinamide => Adenosyl cobinamide. ATP + Cobinamide <=> Triphosphate + Adenosyl cobinamide (R07268, EC 2.5.1.17). Catalysed by cob(I)alamin adenosyltransferase: BR141012304_10742; cob(I)alamin adenosyltransferase: cobO.
